Type II secretion/Type IV pili in Venatoribacter cucullus ASxL5

Genome GCF_016132445.1 (Gammaproteobacteria); 22 of 27 orthologous groups present.

- FimT, Type IV pilus assembly protein FimT or FimU (COG4970): GJQ55_RS02470 (WP_228345934.1, 157 aa), GJQ55_RS02485 (WP_228345937.1, 182 aa)
- GspC, Type II secretion system/type IV pili GspC/PulC/PilP protein, contains PDZ domain (COG3031): GJQ55_RS02560 (WP_228345952.1, 268 aa)
- GspD, Type II/type III secretion systems/type IV pilus secretin GspD/PulD/PilQ/YscC/InvG/EscC/HrcC,GspD/ SctC family (COG1450): GJQ55_RS02565 (WP_228345953.1, 636 aa)
- GspE, Type II secretion system/type IV pilus assembly ATPase GspE/PulE/PilB (COG2804): GJQ55_RS06865 (WP_228344240.1, 508 aa), GJQ55_RS10715 (WP_228344961.1, 566 aa), GJQ55_RS12325 (WP_228345261.1, 590 aa)
- GspF, Type II secretion system/type IV pilus membrane platform protein GspF/PulF/PilC (COG1459): GJQ55_RS06860 (WP_228344239.1, 403 aa), GJQ55_RS10720 (WP_228344962.1, 408 aa)
- GspL, Type II secretion system/type IV pilus alignment protein GspL/PulL/PilM (COG4972): GJQ55_RS11945 (WP_228346793.1, 357 aa)
- GspM, Type II secretion system/type IV pilus alignment protein GspM/PulM/PilN (COG3166): GJQ55_RS11940 (WP_228345191.1, 182 aa)
- GspN, Type II secretion system protein GspN/PulN (COG6001): GJQ55_RS02555 (WP_228345951.1, 256 aa)
- GspO, Type II secretion system/type IV prepilin peptidase GspO/PulO/PilD (COG1989): GJQ55_RS10725 (WP_228344963.1, 292 aa)
- GspO, Type II secretion system/type IV prepilin peptidase GspO/PulO/PilD (COG2165): GJQ55_RS06845 (WP_228344236.1, 123 aa), GJQ55_RS06850 (WP_228344237.1, 191 aa), GJQ55_RS06855 (WP_228344238.1, 146 aa)
- ComE, Type II secretion system/DNA uptake membrane channel ComE/HofQ (COG4796): GJQ55_RS11925 (WP_228345188.1, 707 aa)
- PulJ, Type II secretion system protein PulJ/XcpW (COG4795): GJQ55_RS06840 (WP_228344235.1, 236 aa)
- PilO, Type II secretion system/type IV pilus alignment protein PilO (COG3167): GJQ55_RS11935 (WP_228345190.1, 221 aa)
- FimV, Type IV pilus assembly protein FimV (COG3170): GJQ55_RS07215 (WP_228344308.1, 1059 aa)
- PilE, Type IV pilus minor pilin/pseudopilin PilE (COG4968): GJQ55_RS02450 (WP_275944428.1, 134 aa), GJQ55_RS13405 (WP_275944423.1, 162 aa)
- PilF, Type IV pilus assembly pilotin PilF, contains TPR repeats (COG3063): GJQ55_RS03690 (WP_228346167.1, 268 aa), GJQ55_RS06975 (WP_228344262.1, 201 aa)
- PilJ, PilJ domain of type IV pilus chemoreceptor PilJ (COG6004): GJQ55_RS12250 (WP_228345246.1, 683 aa)
- PilT, Type IV pilus retraction ATPase PilT/PilU (COG2805): GJQ55_RS00860 (WP_228345624.1, 344 aa)
- PilV, Type IV pilus minor pilin/pseudopilin PilV (COG4967): GJQ55_RS02465 (WP_228345933.1, 190 aa)
- PilW, Type IV pilus minor pilin/pseudopilin PilW (COG4966): GJQ55_RS02460 (WP_228345932.1, 281 aa)
- PilX, Type IV pilus assembly protein PilX (COG4726): GJQ55_RS02480 (WP_228345936.1, 186 aa)
- PilY1, Type IV pilus tip-associated adhesin PilY1 (COG3419): GJQ55_RS02475 (WP_228345935.1, 1045 aa)
Not found in this genome: EpsS (COG6003), GspS (COG6002), PilA (COG4969), PilX2 (COG6006), PilY2 (COG6005)
